Pathway: SNARE interactions in vesicular transport - Ailuropoda melanoleuca (giant panda)
KEGG pathway aml04130
Organism: Ailuropoda melanoleuca (giant panda) (Eukaryotes > Animals > Mammals > Carnivora)
Projected from a reference pathway through KEGG orthologs, so not all of it need apply to this organism.
Class: Genetic Information Processing > Folding, sorting and degradation

Interactions and regulation (reference wiring, genes placed by orthology):
VAMP1/VAMP2/VAMP3 activates the complex of SNAP23/SNAP25 + STX1A group (STX1A, STX2, STX1B, STX3, STX4).
VAMP4 activates the complex of SNAP23/SNAP25 + STX1A group.
VAMP4 activates the complex of STX16 + STX6/STX10 + VTI1A/VTI1B.
YKT6 activates the complex of VTI1A/VTI1B + STX8 + STX7.
BET1L/BET1 activates the complex of SEC22B + GOSR2 + STX5.
SEC22B activates the complex of BNIP1 + USE1 + STX18.

Genes:
STX1A (100471032): syntaxin-1A-like [K04560]
STX2 (100469205): syntaxin-2-like [K08486]
STX1B (100477239): syntaxin-1B-like [K08486]
STX3 (100484308): syntaxin-3-like [K08486]
STX4 (100476989): syntaxin-4-like [K13502]
STX11 (100475031): syntaxin-11-like [K08487]
STX7 (100464089): syntaxin-7-like [K08488]
STX16 (100469487): syntaxin-16-like [K08489]
STX5 (100481696): syntaxin-5-like [K08490]
STX17 (100470752): syntaxin-17-like [K08491]
STX18 (100478746): syntaxin-18-like [K08492]
VTI1A (100468224): vesicle transport through interaction with t-SNAREs homolog 1A-like [K08493]
VTI1B (100469694): vesicle transport through interaction with t-SNAREs homolog 1B-like [K08493]
GOSR1 (100481148): Golgi SNAP receptor complex member 1-like [K08495]
GOSR2 (100471807): Golgi SNAP receptor complex member 2-like [K08496]
BNIP1 (100484250): vesicle transport protein SEC20-like [K08497]
STX6 (100464996): syntaxin-6-like [K08498]
STX10 (100480932): syntaxin-10-like [K08498]
STX8 (100472681): syntaxin-8-like [K08501]
BET1L (100468713): BET1-like protein-like [K08504]
BET1 (100475141): BET1 homolog [K08504]
USE1 (100473671): vesicle transport protein USE1-like [K08507]
SNAP23 (100477378): synaptosomal-associated protein 23-like [K08508]
SNAP25 (100473013): synaptosomal-associated protein 25-like [K08508]
SNAP29 (100466862): synaptosomal-associated protein 29-like [K08509]
100483906: synaptosomal-associated protein 47-like [K08509]
VAMP1 (100483941): uncharacterized LOC100483941 [K08510]
VAMP2 (100479348): vesicle-associated membrane protein 2-like [K13504]
VAMP3 (100464023): vesicle-associated membrane protein 3-like [K13505]
VAMP8 (100478425): vesicle-associated membrane protein 8-like [K08512]
VAMP4 (100480127): vesicle-associated membrane protein 4-like [K08513]
VAMP5 (100481685): vesicle-associated membrane protein 5-like [K08514]
VAMP7 (100471730): vesicle-associated membrane protein 7-like [K08515]
YKT6 (100475988): synaptobrevin homolog YKT6-like [K08516]
SEC22B (100471815): vesicle-trafficking protein SEC22b-like [K08517]
